Coenzyme metabolism > chlorophyll metabolism > chlorophyll catabolism > 7-hydroxymethyl chlorophyll(ide) a reductase (HCAR)
Populus trichocarpa, MapMan bin assignment (PLAZA 5.0)

Identifier: 7.13.2.3
Parent bin: Coenzyme metabolism > chlorophyll metabolism > chlorophyll catabolism

Genes assigned to this bin (1):
- LOC7477016 (7-hydroxymethyl chlorophyll a reductase, chloroplastic)
